Organism: Phreatobacter aquaticus. Proteins placed by automatic annotation (unreviewed entries).

Member: glycerol-3-phosphate dehydrogenase [NAD(P)(+)] (EC 1.1.1.94); glycerol-3-phosphate dehydrogenase (NAD(+)) (EC 1.1.1.8). Genes: gpsA (E8L99_05485, A0A4D7QM09)
  sn-glycerol 3-phosphate + NAD(+) = dihydroxyacetone phosphate + NADH + H(+) [RHEA:11092]
  sn-glycerol 3-phosphate + NADP(+) = dihydroxyacetone phosphate + NADPH + H(+) [RHEA:11096]

Pathway: glycerophospholipid metabolism (membrane lipid metabolism) in Phreatobacter aquaticus.
